Protein homeostasis > ubiquitin-proteasome system > 26S proteasome > 20S core particle > beta-type components > component beta type-5
Selaginella moellendorffii, MapMan bin assignment (PLAZA 5.0)

Identifier: 19.2.5.1.2.5
Parent bin: Protein homeostasis > ubiquitin-proteasome system > 26S proteasome > 20S core particle > beta-type components

Genes assigned to this bin (1):
- SMO147G0030
